# Lysine biosynthesis - Virgibacillus natechei
KEGG pathway vnt00300
Organism: Virgibacillus natechei (Prokaryotes > Bacteria > Bacilli > Virgibacillus)
The steps and any description are KEGG's general ones. This genome's genes are matched to them by orthology.
Only part of this genome's gene assignments is listed here.
Class: Metabolism > Amino acid metabolism

Lysine biosynthesis, DAP dehydrogenase pathway, aspartate => lysine (module M00526, complete in this genome):
Step 1: L-Aspartate => 4-Phospho-L-aspartate. ATP + L-Aspartate <=> ADP + 4-Phospho-L-aspartate (R00480, EC 2.7.2.4). Catalysed by aspartate kinase: dapG (OLD84_09290), OLD84_10620.
Step 2: 4-Phospho-L-aspartate => L-Aspartate 4-semialdehyde. L-Aspartate 4-semialdehyde + Orthophosphate + NADP+ <=> 4-Phospho-L-aspartate + NADPH + H+ (R02291, EC 1.2.1.11). Catalysed by aspartate-semialdehyde dehydrogenase: asd (OLD84_09285).
Step 3: L-Aspartate 4-semialdehyde => (2S,4S)-4-Hydroxy-2,3,4,5-tetrahydrodipicolinate. L-Aspartate 4-semialdehyde + Pyruvate <=> (2S,4S)-4-Hydroxy-2,3,4,5-tetrahydrodipicolinate + H2O (R10147, EC 4.3.3.7). Catalysed by 4-hydroxy-tetrahydrodipicolinate synthase: dapA (OLD84_09295).
Step 4: (2S,4S)-4-Hydroxy-2,3,4,5-tetrahydrodipicolinate => 2,3,4,5-Tetrahydrodipicolinate. 2,3,4,5-Tetrahydrodipicolinate + NAD+ + H2O <=> (2S,4S)-4-Hydroxy-2,3,4,5-tetrahydrodipicolinate + NADH + H+ (R04198, EC 1.17.1.8). Catalysed by 4-hydroxy-tetrahydrodipicolinate reductase: dapB (OLD84_10105). Alternatively: 2,3,4,5-Tetrahydrodipicolinate + NADP+ + H2O <=> (2S,4S)-4-Hydroxy-2,3,4,5-tetrahydrodipicolinate + NADPH + H+ (R04199, EC 1.17.1.8). Catalysed by 4-hydroxy-tetrahydrodipicolinate reductase: dapB.
Step 5: 2,3,4,5-Tetrahydrodipicolinate => L-2-Amino-6-oxoheptanedioate. L-2-Amino-6-oxoheptanedioate <=> 2,3,4,5-Tetrahydrodipicolinate + H2O (R04336). Non-enzymatic.
Step 6: L-2-Amino-6-oxoheptanedioate <=> meso-2,6-Diaminoheptanedioate. Reaction R02755.
Step 7: meso-2,6-Diaminoheptanedioate => L-Lysine. meso-2,6-Diaminoheptanedioate <=> L-Lysine + CO2 (R00451, EC 4.1.1.20). Catalysed by diaminopimelate decarboxylase: lysA (OLD84_10415).

Further reactions:
L-Homoserine <=> L-Aspartate 4-semialdehyde. L-Homoserine + NAD+ <=> L-Aspartate 4-semialdehyde + NADH + H+ (R01773, EC 1.1.1.3). Catalysed by homoserine dehydrogenase: OLD84_02965.
L-Homoserine <=> L-Aspartate 4-semialdehyde. L-Homoserine + NADP+ <=> L-Aspartate 4-semialdehyde + NADPH + H+ (R01775, EC 1.1.1.3). Catalysed by homoserine dehydrogenase: OLD84_02965.

Modules complete in this genome:
Lysine biosynthesis, DAP dehydrogenase pathway, aspartate => lysine (M00526)
